Pathway: Fatty acid degradation - Dermacoccus abyssi
KEGG pathway day00071
Organism: Dermacoccus abyssi (Prokaryotes > Bacteria > Actinomycetota > Dermacoccus)
Derived from the reference map by orthology, which does not show that the pathway is active here.
Class: Metabolism > Lipid metabolism

beta-Oxidation (module M00087, partly present)
(1) Palmitoyl-CoA => trans-Hexadec-2-enoyl-CoA. Palmitoyl-CoA + FAD <=> trans-Hexadec-2-enoyl-CoA + FADH2 (R01279, EC 1.3.3.6, 1.3.8.7, 1.3.8.8). Catalysed by acyl-CoA oxidase: FV141_03035; acyl-CoA dehydrogenase: FV141_08380, FV141_01390; long-chain-acyl-CoA dehydrogenase: FV141_00925.
(2) trans-Hexadec-2-enoyl-CoA <=> (S)-3-Hydroxyhexadecanoyl-CoA. (S)-3-Hydroxyhexadecanoyl-CoA <=> trans-Hexadec-2-enoyl-CoA + H2O (R04738, EC 4.2.1.17). Catalysed by enoyl-CoA hydratase: FV141_04390.
(3) (S)-3-Hydroxyhexadecanoyl-CoA <=> 3-Oxopalmitoyl-CoA. Reaction R04737. No gene is listed for this step.
(4) 3-Oxopalmitoyl-CoA <=> Tetradecanoyl-CoA + Acetyl-CoA. Tetradecanoyl-CoA + Acetyl-CoA <=> CoA + 3-Oxopalmitoyl-CoA (R03991, EC 2.3.1.16). Catalysed by acetyl-CoA acyltransferase: FV141_05875.
(5) Tetradecanoyl-CoA => trans-Tetradec-2-enoyl-CoA. Tetradecanoyl-CoA + FAD <=> trans-Tetradec-2-enoyl-CoA + FADH2 (R03990, EC 1.3.3.6, 1.3.8.7, 1.3.8.8). Catalysed by acyl-CoA oxidase: FV141_03035; acyl-CoA dehydrogenase: FV141_08380, FV141_01390; long-chain-acyl-CoA dehydrogenase: FV141_00925.
(6) trans-Tetradec-2-enoyl-CoA <=> (S)-3-Hydroxytetradecanoyl-CoA. (S)-3-Hydroxytetradecanoyl-CoA <=> trans-Tetradec-2-enoyl-CoA + H2O (R04740, EC 4.2.1.17). Catalysed by enoyl-CoA hydratase: FV141_04390.
(7) (S)-3-Hydroxytetradecanoyl-CoA <=> 3-Oxotetradecanoyl-CoA. Reaction R04739. No gene is listed for this step.
(8) 3-Oxotetradecanoyl-CoA <=> Lauroyl-CoA + Acetyl-CoA. Lauroyl-CoA + Acetyl-CoA <=> CoA + 3-Oxotetradecanoyl-CoA (R03858, EC 2.3.1.16). Catalysed by acetyl-CoA acyltransferase: FV141_05875.
(9) Lauroyl-CoA => 2-trans-Dodecenoyl-CoA. Lauroyl-CoA + FAD <=> 2-trans-Dodecenoyl-CoA + FADH2 (R03857, EC 1.3.3.6, 1.3.8.7, 1.3.8.8). Catalysed by acyl-CoA oxidase: FV141_03035; acyl-CoA dehydrogenase: FV141_08380, FV141_01390; long-chain-acyl-CoA dehydrogenase: FV141_00925.
(10) 2-trans-Dodecenoyl-CoA <=> (S)-3-Hydroxydodecanoyl-CoA. (S)-3-Hydroxydodecanoyl-CoA <=> 2-trans-Dodecenoyl-CoA + H2O (R04170, EC 4.2.1.17). Catalysed by enoyl-CoA hydratase: FV141_04390.
(11) (S)-3-Hydroxydodecanoyl-CoA <=> 3-Oxododecanoyl-CoA. Reaction R04741. No gene is listed for this step.
(12) 3-Oxododecanoyl-CoA <=> Decanoyl-CoA + Acetyl-CoA. Decanoyl-CoA + Acetyl-CoA <=> CoA + 3-Oxododecanoyl-CoA (R04742, EC 2.3.1.16). Catalysed by acetyl-CoA acyltransferase: FV141_05875.
(13) Decanoyl-CoA => trans-Dec-2-enoyl-CoA. Decanoyl-CoA + FAD <=> trans-Dec-2-enoyl-CoA + FADH2 (R04754, EC 1.3.3.6, 1.3.8.7, 1.3.8.8). Catalysed by acyl-CoA oxidase: FV141_03035; acyl-CoA dehydrogenase: FV141_08380, FV141_01390; long-chain-acyl-CoA dehydrogenase: FV141_00925.
(14) trans-Dec-2-enoyl-CoA <=> (S)-Hydroxydecanoyl-CoA. (S)-Hydroxydecanoyl-CoA <=> trans-Dec-2-enoyl-CoA + H2O (R04744, EC 4.2.1.17). Catalysed by enoyl-CoA hydratase: FV141_04390.
(15) (S)-Hydroxydecanoyl-CoA <=> 3-Oxodecanoyl-CoA. Reaction R04743. No gene is listed for this step.
(16) 3-Oxodecanoyl-CoA <=> Octanoyl-CoA + Acetyl-CoA. Octanoyl-CoA + Acetyl-CoA <=> CoA + 3-Oxodecanoyl-CoA (R03778, EC 2.3.1.16). Catalysed by acetyl-CoA acyltransferase: FV141_05875.
(17) Octanoyl-CoA => trans-Oct-2-enoyl-CoA. Octanoyl-CoA + FAD <=> trans-Oct-2-enoyl-CoA + FADH2 (R03777, EC 1.3.3.6, 1.3.8.7, 1.3.8.8). Catalysed by acyl-CoA oxidase: FV141_03035; acyl-CoA dehydrogenase: FV141_08380, FV141_01390; long-chain-acyl-CoA dehydrogenase: FV141_00925.
(18) trans-Oct-2-enoyl-CoA <=> (S)-3-Hydroxyoctanoyl-CoA. (S)-3-Hydroxyoctanoyl-CoA <=> trans-Oct-2-enoyl-CoA + H2O (R04746, EC 4.2.1.17). Catalysed by enoyl-CoA hydratase: FV141_04390.
(19) (S)-3-Hydroxyoctanoyl-CoA <=> 3-Oxooctanoyl-CoA. Reaction R04745. No gene is listed for this step.
(20) 3-Oxooctanoyl-CoA <=> Hexanoyl-CoA + Acetyl-CoA. Hexanoyl-CoA + Acetyl-CoA <=> CoA + 3-Oxooctanoyl-CoA (R04747, EC 2.3.1.16). Catalysed by acetyl-CoA acyltransferase: FV141_05875.
(21) Hexanoyl-CoA => trans-Hex-2-enoyl-CoA. Hexanoyl-CoA + FAD <=> trans-Hex-2-enoyl-CoA + FADH2 (R04751, EC 1.3.3.6, 1.3.8.7, 1.3.8.8). Catalysed by acyl-CoA oxidase: FV141_03035; acyl-CoA dehydrogenase: FV141_08380, FV141_01390; long-chain-acyl-CoA dehydrogenase: FV141_00925.
(22) trans-Hex-2-enoyl-CoA <=> (S)-Hydroxyhexanoyl-CoA. (S)-Hydroxyhexanoyl-CoA <=> trans-Hex-2-enoyl-CoA + H2O (R04749, EC 4.2.1.17). Catalysed by enoyl-CoA hydratase: FV141_04390.
(23) (S)-Hydroxyhexanoyl-CoA <=> 3-Oxohexanoyl-CoA. Reaction R04748. No gene is listed for this step.
(24) 3-Oxohexanoyl-CoA <=> Butanoyl-CoA + Acetyl-CoA. Acetyl-CoA + Butanoyl-CoA <=> CoA + 3-Oxohexanoyl-CoA (R01177, EC 2.3.1.16, 2.3.1.9). Catalysed by acetyl-CoA C-acetyltransferase: FV141_03045, FV141_04310, FV141_10380; acetyl-CoA acyltransferase: FV141_05875.
(25) Butanoyl-CoA => Crotonoyl-CoA. Butanoyl-CoA + FAD <=> FADH2 + Crotonoyl-CoA (R01175, EC 1.3.3.6, 1.3.8.7). Catalysed by acyl-CoA oxidase: FV141_03035; acyl-CoA dehydrogenase: FV141_08380, FV141_01390.
(26) Crotonoyl-CoA <=> (S)-3-Hydroxybutanoyl-CoA. (S)-3-Hydroxybutanoyl-CoA <=> Crotonoyl-CoA + H2O (R03026, EC 4.2.1.17). Catalysed by enoyl-CoA hydratase: FV141_04390.
(27) (S)-3-Hydroxybutanoyl-CoA <=> Acetoacetyl-CoA. Reaction R01975. No gene is listed for this step.
(28) Acetoacetyl-CoA <=> Acetyl-CoA. 2 Acetyl-CoA <=> CoA + Acetoacetyl-CoA (R00238, EC 2.3.1.16, 2.3.1.9). Catalysed by acetyl-CoA C-acetyltransferase: FV141_03045, FV141_04310, FV141_10380; acetyl-CoA acyltransferase: FV141_05875.

Further reactions
Hexadecanoic acid <=> Palmitoyl-CoA. ATP + Hexadecanoic acid + CoA <=> AMP + Palmitoyl-CoA + Diphosphate (R01280, EC 6.2.1.3). Catalysed by long-chain-fatty-acid---CoA ligase: FV141_08495, FV141_00485, FV141_02995, FV141_02235, FV141_05480, FV141_05825, FV141_05960.
Glutaryl-CoA => Crotonoyl-CoA. Glutaryl-CoA + FAD <=> FADH2 + Crotonoyl-CoA + CO2 (R02487, EC 1.3.8.6). Catalysed by glutaryl-CoA dehydrogenase: FV141_12420, FV141_11210.
Primary alcohol <=> Aldehyde. Primary alcohol + NAD+ <=> Aldehyde + NADH + H+ (R00623, EC 1.1.1.1). Catalysed by alcohol dehydrogenase, propanol-preferring: adhP (FV141_00710).

Modules complete in this genome
beta-Oxidation, acyl-CoA synthesis (M00086)
